Ubiquinone and other terpenoid-quinone biosynthesis - Leishmania enriettii
KEGG pathway lenr00130
Organism: Leishmania enriettii (Eukaryotes > Protists > Euglenozoa > Kinetoplasts)
The steps and any description are KEGG's general ones. This genome's genes are matched to them by orthology.
Class: Metabolism > Metabolism of cofactors and vitamins

Reactions:
3-Methoxy-4-hydroxy-5-polyprenylbenzoate => 2-Polyprenyl-6-methoxyphenol. 3-Methoxy-4-hydroxy-5-polyprenylbenzoate <=> 2-Polyprenyl-6-methoxyphenol + CO2 (R08772, EC 4.1.1.130). Catalysed by 4-hydroxy-3-methoxy-5-polyprenylbenzoate decarboxylase: CUR178_07275 (94174433).
2-Methoxy-6-all-trans-polyprenyl-1,4-benzoquinol => 5-Methoxy-2-methyl-3-(all-trans-polyprenyl)benzene-1,4-diol. S-Adenosyl-L-methionine + 2-Methoxy-6-all-trans-polyprenyl-1,4-benzoquinol <=> S-Adenosyl-L-homocysteine + 5-Methoxy-2-methyl-3-(all-trans-polyprenyl)benzene-1,4-diol (R09737, EC 2.1.1.201). Catalysed by 2-methoxy-6-polyprenyl-1,4-benzoquinol methylase: CUR178_00573 (94167864).
2-Polyprenyl-3-methyl-6-methoxy-1,4-benzoquinone => 2-Polyprenyl-3-methyl-5-hydroxy-6-methoxy-1,4-benzoquinone. 2-Polyprenyl-3-methyl-6-methoxy-1,4-benzoquinone + NADH + Oxygen <=> 2-Polyprenyl-3-methyl-5-hydroxy-6-methoxy-1,4-benzoquinone + NAD+ + H2O (R13408, EC 1.14.13.253). Catalysed by 3-demethoxyubiquinone 3-hydroxylase (NADH): CUR178_04293 (94171512).
Vitamin K1 epoxide => Phylloquinone. Phylloquinone + Oxidized dithiothreitol + H2O <=> Vitamin K1 epoxide + Dithiothreitol (R03511, EC 1.17.4.4). Catalysed by vitamin-K-epoxide reductase (warfarin-sensitive): CUR178_03700 (94170940).
2,3-Epoxymenaquinone => Menaquinone. 2,3-Epoxymenaquinone + Dithiothreitol <=> Menaquinone + Oxidized dithiothreitol + H2O (R09992, EC 1.17.4.4). Catalysed by vitamin-K-epoxide reductase (warfarin-sensitive): CUR178_03700.
L-Tyrosine => 3-(4-Hydroxyphenyl)pyruvate. L-Tyrosine + 2-Oxoglutarate <=> 3-(4-Hydroxyphenyl)pyruvate + L-Glutamate (R00734, EC 2.6.1.5). Catalysed by tyrosine aminotransferase: CUR178_00244 (94167545), CUR178_00246 (94167547), CUR178_00247 (94167548).
2-Polyprenyl-6-methoxy-1,4-benzoquinone + S-Adenosyl-L-methionine <=> 2-Polyprenyl-3-methyl-6-methoxy-1,4-benzoquinone + S-Adenosyl-L-homocysteine (R08774). Catalysed by 2-methoxy-6-polyprenyl-1,4-benzoquinol methylase: CUR178_00573.
